# Vitamin B6 metabolism - Antarcticirhabdus aurantiaca
KEGG pathway jav00750
Organism: Antarcticirhabdus aurantiaca (Prokaryotes > Bacteria > Alphaproteobacteria > Antarcticirhabdus)
Projected from a reference pathway through KEGG orthologs, so not all of it need apply to this organism.
Class: Metabolism > Metabolism of cofactors and vitamins

Pyridoxal phosphate biosynthesis, erythrose-4P => pyridoxal-P (module M00124, partly present):
Step 1: D-Erythrose 4-phosphate <=> 4-Phospho-D-erythronate. Reaction R01825. No gene is listed for this step.
Step 2: 4-Phospho-D-erythronate <=> 2-Oxo-3-hydroxy-4-phosphobutanoate. Reaction R04210. No gene is listed for this step.
Step 3: 2-Oxo-3-hydroxy-4-phosphobutanoate <=> O-Phospho-4-hydroxy-L-threonine. O-Phospho-4-hydroxy-L-threonine + 2-Oxoglutarate <=> 2-Oxo-3-hydroxy-4-phosphobutanoate + L-Glutamate (R05085, EC 2.6.1.52). Catalysed by phosphoserine aminotransferase: OXU80_19685.
Step 4: O-Phospho-4-hydroxy-L-threonine => 2-Amino-3-oxo-4-phosphonooxybutyrate. O-Phospho-4-hydroxy-L-threonine + NAD+ <=> 2-Amino-3-oxo-4-phosphonooxybutyrate + NADH + H+ (R05681, EC 1.1.1.262). Catalysed by 4-hydroxythreonine-4-phosphate dehydrogenase: pdxA (OXU80_09600), OXU80_10685.
Step 5: 2-Amino-3-oxo-4-phosphonooxybutyrate => 3-Amino-2-oxopropyl phosphate. 2-Amino-3-oxo-4-phosphonooxybutyrate <=> 3-Amino-2-oxopropyl phosphate + CO2 (R07406, EC 1.1.1.262). Catalysed by 4-hydroxythreonine-4-phosphate dehydrogenase: pdxA, OXU80_10685.
Step 6: 3-Amino-2-oxopropyl phosphate => Pyridoxine phosphate. 3-Amino-2-oxopropyl phosphate + 1-Deoxy-D-xylulose 5-phosphate <=> Pyridoxine phosphate + Orthophosphate + 2 H2O (R05838, EC 2.6.99.2). Catalysed by pyridoxine 5-phosphate synthase: OXU80_16525.
Step 7: Pyridoxine phosphate => Pyridoxal phosphate. Pyridoxine phosphate + Oxygen <=> Hydrogen peroxide + Pyridoxal phosphate (R00278, EC 1.4.3.5). Catalysed by pyridoxamine 5'-phosphate oxidase: pdxH (OXU80_20975).

Further reactions:
  O-Phospho-4-hydroxy-L-threonine => 4-Hydroxy-L-threonine. O-Phospho-4-hydroxy-L-threonine + H2O <=> 4-Hydroxy-L-threonine + Orthophosphate (R05086, EC 4.2.3.1). Catalysed by threonine synthase: thrC (OXU80_05280).
  Pyridoxine <=> Pyridoxal. Pyridoxine + NADP+ <=> Pyridoxal + NADPH + H+ (R01708, EC 1.1.1.65). Catalysed by pyridoxine 4-dehydrogenase: OXU80_00055, OXU80_25660.
  Pyridoxal => Pyridoxal phosphate. ATP + Pyridoxal <=> ADP + Pyridoxal phosphate (R00174, EC 2.7.1.35). Catalysed by pyridoxine kinase: pdxY (OXU80_28390).
  Pyridoxine <=> Pyridoxal. Pyridoxine + Oxygen <=> Pyridoxal + Hydrogen peroxide (R01711, EC 1.4.3.5). Catalysed by pyridoxamine 5'-phosphate oxidase: pdxH.
  Pyridoxine => Pyridoxine phosphate. ATP + Pyridoxine <=> ADP + Pyridoxine phosphate (R01909, EC 2.7.1.35). Catalysed by pyridoxine kinase: pdxY.
  Pyridoxamine phosphate => Pyridoxal phosphate. Pyridoxamine phosphate + H2O + Oxygen <=> Pyridoxal phosphate + Ammonia + Hydrogen peroxide (R00277, EC 1.4.3.5). Catalysed by pyridoxamine 5'-phosphate oxidase: pdxH.
  Pyridoxamine <=> Pyridoxal. Pyridoxamine + H2O + Oxygen <=> Pyridoxal + Ammonia + Hydrogen peroxide (R01710, EC 1.4.3.5). Catalysed by pyridoxamine 5'-phosphate oxidase: pdxH.
  Pyridoxamine => Pyridoxamine phosphate. ATP + Pyridoxamine <=> ADP + Pyridoxamine phosphate (R02493, EC 2.7.1.35). Catalysed by pyridoxine kinase: pdxY.
